# Protein biosynthesis > translation initiation > mRNA loading > eIF-iso4F unwinding complex > component eIF-iso4G

Organism: Oryza sativa ssp. japonica
Source: MapMan bin assignment (PLAZA 5.0)

Genes assigned to this bin (2):
- LOC4329958 (eukaryotic translation initiation factor-like)
- LOC4336300 (eukaryotic translation initiation factor-like)

Identifier: 17.4.2.4.2
Parent bin: Protein biosynthesis > translation initiation > mRNA loading > eIF-iso4F unwinding complex
